Organism: Pseudarthrobacter sulfonivorans. Proteins placed by automatic annotation (unreviewed entries).

Member: tRNA-guanosine(34) preQ1 transglycosylase (EC 2.4.2.29). Genes: tgt (AU252_07140, A0A0U3NVW3)
  7-aminomethyl-7-carbaguanine + guanosine(34) in tRNA = 7-aminomethyl-7-carbaguanosine(34) in tRNA + guanine [RHEA:24104]

Pathway: tRNA-queuosine biosynthesis (trna modification) in Pseudarthrobacter sulfonivorans.
